Ribosome - Rickettsia conorii
KEGG pathway rco03010
Organism: Rickettsia conorii (Prokaryotes > Bacteria > Alphaproteobacteria > Rickettsia)
The steps and any description are KEGG's general ones. This genome's genes are matched to them by orthology.
Class: Genetic Information Processing > Translation

[Genes]
rpsA (RC0747): 30S ribosomal protein S1 [K02945]
rpsB (RC0112): 30S ribosomal protein S2 [K02967]
rpsC (RC1000): 30S ribosomal protein S3 [K02982]
rpsD (RC0468): 30S ribosomal protein S4 [K02986]
rpsE (RC0989): 30S ribosomal protein S5 [K02988]
rpsF (RC0064): 30S ribosomal protein S6 [K02990]
rpsG (RC0173): 30S ribosomal protein S7 [K02992]
rpsH (RC0992): 30S ribosomal protein S8 [K02994]
rpsI (RC0316): 30S ribosomal protein S9 [K02996]
rpsJ (RC1007): 30S ribosomal protein S10 [K02946]
rpsK (RC0983): 30S ribosomal protein S11 [K02948]
rpsL (RC0172): 30S ribosomal protein S12 [K02950]
rpsM (RC0984): 30S ribosomal protein S13 [K02952]
rpsN (RC0993): 30S ribosomal protein S14 [K02954]
rpsO (RC0664): 30S ribosomal protein S15 [K02956]
rpsP (RC1359): 30S ribosomal protein S16 [K02959]
rpsQ (RC0997): 30S ribosomal protein S17 [K02961]
rpsR (RC0065): 30S ribosomal protein S18 [K02963]
rpsS (RC1002): 30S ribosomal protein S19 [K02965]
rpsT (RC0980): 30S ribosomal protein S20 [K02968]
rpsU (RC0949): 30S ribosomal protein S21 [K02970]
rplA (RC0178): 50S ribosomal protein L1 [K02863]
rplB (RC1003): 50S ribosomal protein L2 [K02886]
rplC (RC1006): 50S ribosomal protein L3 [K02906]
rplD (RC1005): 50S ribosomal protein L4 [K02926]
rplE (RC0994): 50S ribosomal protein L5 [K02931]
rplF (RC0991): 50S ribosomal protein L6 [K02933]
rplL (RC0180): 50S ribosomal protein L7/L12 [K02935]
rplI (RC0066): 50S ribosomal protein L9 [K02939]
rplJ (RC0179): 50S ribosomal protein L10 [K02864]
rplK (RC0177): 50S ribosomal protein L11 [K02867]
rplM (RC0315): 50S ribosomal protein L13 [K02871]
rplN (RC0996): 50S ribosomal protein L14 [K02874]
rplO (RC0987): 50S ribosomal protein L15 [K02876]
rplP (RC0999): 50S ribosomal protein L16 [K02878]
rplQ (RC0981): 50S ribosomal protein L17 [K02879]
rplR (RC0990): 50S ribosomal protein L18 [K02881]
rplS (RC0152): 50S ribosomal protein L19 [K02884]
rplT (RC0935): 50S ribosomal protein L20 [K02887]
rplU (RC1162): 50S ribosomal protein L21 [K02888]
rplV (RC1001): 50S ribosomal protein L22 [K02890]
rplW (RC1004): 50S ribosomal protein L23 [K02892]
rplX (RC0995): 50S ribosomal protein L24 [K02895]
rplY (RC0932): 50S ribosomal protein L25 [K02897]
rpmA (RC1163): 50S ribosomal protein L27 [K02899]
rpmB (RC0136): 50S ribosomal protein L28 [K02902]
rpmC (RC0998): 50S ribosomal protein L29 [K02904]
rpmD (RC0988): 50S ribosomal protein L30 [K02907]
rpmE (RC0137): 50S ribosomal protein L31 [K02909]
rpmF (RC1203): 50S ribosomal protein L32 [K02911]
rpmG (RC1360): 50S ribosomal protein L33 [K02913]
rpmH (RC0936): 50S ribosomal protein L34 [K02914]
rpmI (RC0934): 50S ribosomal protein L35 [K02916]
rpmJ (RC0682): 50S ribosomal protein L36 [K02919]
rrs (RCRNA26): 16S ribosomal RNA [K01977]
rrl (RCRNA07): 23S ribosomal RNA [K01980]
rrf (RCRNA08): 5S ribosomal RNA [K01985]
